Nucleotide metabolism > deoxynucleotides > biosynthesis > ribonucleoside-diphosphate reductase heterodimer
Cenchrus purpureus, MapMan bin assignment (PLAZA 5.0)

Identifier: 6.3.1.1
Parent bin: Nucleotide metabolism > deoxynucleotides > biosynthesis
Child terms with annotated genes: Nucleotide metabolism > deoxynucleotides > biosynthesis > ribonucleoside-diphosphate reductase heterodimer > large subunit (6); Nucleotide metabolism > deoxynucleotides > biosynthesis > ribonucleoside-diphosphate reductase heterodimer > small subunit (4)

Nucleotide metabolism > deoxynucleotides > biosynthesis > ribonucleoside-diphosphate reductase heterodimer > large subunit (6):
- GWHGAORA017197
- GWHGAORA032506
- GWHGAORA061218
- GWHGAORA043860
- GWHGAORA053444
- GWHGAORA025650

Nucleotide metabolism > deoxynucleotides > biosynthesis > ribonucleoside-diphosphate reductase heterodimer > small subunit (4):
GWHGAORA016616, GWHGAORA022404, GWHGAORA056621, GWHGAORA062192
